A KEGG organism pathway
Organism: Singulisphaera photorubra (Prokaryotes > Bacteria > Planctomycetota > Singulisphaera)
Projected from a reference pathway through KEGG orthologs, so not all of it need apply to this organism.
Only part of this genome's gene assignments is listed here.

[Reaction sequence 1 (genes listed for only part of it)]
(1) Glycine + Lipoylprotein => [Protein]-S8-aminomethyldihydrolipoyllysine + CO2. Reaction R03425.
(2) [Protein]-S8-aminomethyldihydrolipoyllysine + Tetrahydrofolate <=> Dihydrolipoylprotein + 5,10-Methylenetetrahydrofolate + Ammonia (R04125, EC 2.1.2.10). Catalysed by glycine cleavage system T protein (aminomethyltransferase): gcvT (V5E97_14425).
(3) Dihydrolipoylprotein => Lipoylprotein. Dihydrolipoylprotein + NAD+ <=> Lipoylprotein + NADH + H+ (R03815, EC 1.8.1.4). Catalysed by dihydrolipoyl dehydrogenase: lpdA (V5E97_20480), lpdA (V5E97_20540).
(4) From the substrate of step 2: Glycine + Tetrahydrofolate => Ammonia + 5,10-Methylenetetrahydrofolate. Glycine + Tetrahydrofolate + NAD+ <=> 5,10-Methylenetetrahydrofolate + Ammonia + CO2 + NADH + H+ (R01221, EC 1.4.1.27). Catalysed by dihydrolipoyl dehydrogenase: lpdA; glycine cleavage system T protein (aminomethyltransferase): gcvT; glycine cleavage system H protein: gcvH (V5E97_14420).

[Further reactions]
  L-Aspartate => 4-Phospho-L-aspartate. ATP + L-Aspartate <=> ADP + 4-Phospho-L-aspartate (R00480, EC 2.7.2.4). Catalysed by aspartate kinase: V5E97_17500.
  Sarcosine => Glycine. Sarcosine + H2O + Oxygen <=> Glycine + Formaldehyde + Hydrogen peroxide (R00610, EC 1.5.3.1). Catalysed by sarcosine oxidase: solA (V5E97_01570).
  Glycine <=> L-Serine. 5,10-Methylenetetrahydrofolate + Glycine + H2O <=> Tetrahydrofolate + L-Serine (R00945, EC 2.1.2.1). Catalysed by glycine hydroxymethyltransferase: glyA (V5E97_39450).
  N(alpha)-Acetyl-L-2,4-diaminobutyrate => L-2,4-Diaminobutanoate. N(alpha)-Acetyl-L-2,4-diaminobutyrate + H2O <=> L-2,4-Diaminobutanoate + Acetate (R09801, EC 3.5.1.125). Catalysed by N2-acetyl-L-2,4-diaminobutanoate deacetylase: V5E97_18455.
  (2S,3S)-2-Acetamido-3-hydroxy-4-aminobutyrate => 4-Amino-L-allothreonine. (2S,3S)-2-Acetamido-3-hydroxy-4-aminobutyrate + H2O <=> 4-Amino-L-allothreonine + Acetate (R13639, EC 3.5.1.125). Catalysed by N2-acetyl-L-2,4-diaminobutanoate deacetylase: V5E97_18455.
  L-Serine => L-Tryptophan. L-Serine + Indoleglycerol phosphate <=> L-Tryptophan + D-Glyceraldehyde 3-phosphate + H2O (R02722, EC 4.2.1.20). Catalysed by tryptophan synthase alpha chain: trpA (V5E97_38630).
  D-Glycerate => 2-Phospho-D-glycerate. D-Glycerate + ATP <=> 2-Phospho-D-glycerate + ADP (R08572, EC 2.7.1.165). Catalysed by glycerate 2-kinase: V5E97_14550.
  2-Phospho-D-glycerate <=> 3-Phospho-D-glycerate (R01518, EC 5.4.2.12). Catalysed by 2,3-bisphosphoglycerate-independent phosphoglycerate mutase: V5E97_17505, V5E97_38240.

This pathway is Glycine, serine and threonine metabolism - Singulisphaera photorubra.
KEGG pathway sing00260
Class: Metabolism > Amino acid metabolism
